Organism: Leeuwenhoekiella polynyae. Proteins placed by automatic annotation (unreviewed entries).

Member: glycine hydroxymethyltransferase (EC 2.1.2.1). Genes: glyA (DSM02_4116, A0A4Q0NNB0)
  (6R)-5,10-methylene-5,6,7,8-tetrahydrofolate + glycine + H2O = (6S)-5,6,7,8-tetrahydrofolate + L-serine [RHEA:15481]
Member: methylenetetrahydrofolate reductase (NADH) (EC 1.5.1.54); methylenetetrahydrofolate reductase [NAD(P)H] (EC 1.5.1.20). Genes: DSM02_952 (A0A4V1KRR0)
  (6S)-5-methyl-5,6,7,8-tetrahydrofolate + NAD(+) = (6R)-5,10-methylene-5,6,7,8-tetrahydrofolate + NADH + H(+) [RHEA:19821]
Member: methenyltetrahydrofolate cyclohydrolase (EC 3.5.4.9); methylenetetrahydrofolate dehydrogenase (NADP(+)) (EC 1.5.1.5). Genes: folD (DSM02_3574, A0A4Q0NUK6)
  (6R)-5,10-methenyltetrahydrofolate + H2O = (6R)-10-formyltetrahydrofolate + H(+) [RHEA:23700]
  (6R)-5,10-methylene-5,6,7,8-tetrahydrofolate + NADP(+) = (6R)-5,10-methenyltetrahydrofolate + NADPH [RHEA:22812]

Pathway: tetrahydrofolate interconversion (one-carbon metabolism) in Leeuwenhoekiella polynyae.
